Heme A biosynthesis in Sphingobium fontiphilum

Class: Porphyrin-containing compound metabolism. Proteins placed by automatic annotation (unreviewed entries).

Sub-pathway: heme A from heme O
Step 1 of 1: heme a synthase (EC 1.17.99.9). Genes: ctaA (GGR44_000966, A0A7W6GPS7)
  Fe(II)-heme o + 2 A + H2O = Fe(II)-heme a + 2 AH2 [RHEA:63388]
